Atrazine degradation - Pseudomonas phytophila
KEGG pathway ppao00791
Organism: Pseudomonas phytophila (Prokaryotes > Bacteria > other Gammaproteobacteria > Pseudomonas)
The steps and any description are KEGG's general ones. This genome's genes are matched to them by orthology.
Class: Metabolism > Xenobiotics biodegradation and metabolism

[Reactions]
Urea => CO2. Urea + H2O <=> CO2 + 2 Ammonia (R00131, EC 3.5.1.5). Catalysed by urease subunit alpha: ureC (K3169_03955); urease subunit beta: K3169_03960; urease subunit gamma: K3169_03975.
Urea => Urea-1-carboxylate. ATP + Urea + HCO3- <=> ADP + Orthophosphate + Urea-1-carboxylate (R00774, EC 6.3.4.6). Catalysed by urea/guanidine carboxylase: K3169_06475.
Urea-1-carboxylate => CO2. Urea-1-carboxylate + H2O <=> 2 CO2 + 2 Ammonia (R00005, EC 3.5.1.54). Catalysed by allophanate hydrolase: atzF (K3169_06470).
Urea => HCO3-. Urea + 2 H2O <=> HCO3- + 2 Ammonia (R13420, EC 3.5.1.5). Catalysed by urease subunit alpha: ureC; urease subunit beta: K3169_03960; urease subunit gamma: K3169_03975.
ATP + Guanidine + HCO3- <=> ADP + Orthophosphate + Carboxyguanidine (R13626, EC 6.3.4.26). Catalysed by urea/guanidine carboxylase: K3169_06475.
Carboxyguanidine + H2O <=> Urea-1-carboxylate + Ammonia (R13628, EC 3.5.1.140). Catalysed by carboxyguanidine deiminase: K3169_06485; carboxyguanidine deiminase: K3169_06480.
